A KEGG organism pathway
Organism: Komagataeibacter nataicola (Prokaryotes > Bacteria > Alphaproteobacteria > Komagataeibacter)
The steps and any description are KEGG's general ones. This genome's genes are matched to them by orthology.

Reactions
Cyclohexane-1-carboxylate => trans-4-Hydroxycyclohexanecarboxylate. Cyclohexane-1-carboxylate + 2 Reduced ferredoxin + Oxygen + 2 H+ <=> trans-4-Hydroxycyclohexanecarboxylate + 2 Oxidized ferredoxin + H2O (R13327, EC 1.14.15.40). Catalysed by ferredoxin, 2Fe-2S: B0W47_12055.
2-Hydroxy-2,4-pentadienoate => 4-Hydroxy-2-oxopentanoate. 2-Hydroxy-2,4-pentadienoate + H2O <=> 4-Hydroxy-2-oxopentanoate (R02601, EC 4.2.1.80). Catalysed by 2-keto-4-pentenoate hydratase: B0W47_01395, B0W47_06490.

This pathway is Benzoate degradation - Komagataeibacter nataicola.
KEGG pathway kna00362
Class: Metabolism > Xenobiotics biodegradation and metabolism
